Heme O biosynthesis in Novosphingobium hassiacum

Class: Porphyrin-containing compound metabolism. Proteins placed by automatic annotation (unreviewed entries).

Sub-pathway: heme O from protoheme
Step 1 of 1: heme o synthase (EC 2.5.1.141). Genes: ctaB (GGQ88_000429, A0A7W6EUY1)
  heme b + (2E,6E)-farnesyl diphosphate + H2O = Fe(II)-heme o + diphosphate [RHEA:28070]
